One subsystem of EMBL GEMs Bernardetia litoralis DSM 6794, a genome-scale metabolic model of Bernardetia litoralis DSM 6794: 28 reactions and 14 genes.
The model file names no subsystems; reactions are grouped by the subsystem or pathway that their identifiers have in BiGG, VMH, KEGG or MetaCyc, so a group may be only a fragment of its pathway.

reaction | equation | compartment | EC | gene rule | PMID
D-alanine-D-alanine dipeptidase | D-Alanyl-D-alanine + H2O => 2 D-Alanine | cytosol | 3.4.13.22 | WP_014796885.1 | -
Murein D,D-endopeptidase (murein4px4px4p) (periplasm) | H2O + Three disacharide linked murein units (tetrapeptide crosslinked tetrapeptide (A2pm->D-ala) & tetrapeptide corsslinked tetrapeptide (A2pm->D-ala)) (middle of chain) => Three disacharide linked murein units (tetrapeptide crosslinked tetrapeptide (A2pm->D-ala), one uncrosslinked tetrapaptide) (middle of chain) | periplasm | - | - | -
Murein lytic transglycosylase (murein4px4p4p) (periplasm) | Three disacharide linked murein units (tetrapeptide crosslinked tetrapeptide (A2pm->D-ala), one uncrosslinked tetrapaptide) (middle of chain) => N-Acetyl-D-glucosamine(anhydrous)N-Acetylmuramyl-tetrapeptide + Two disacharide linked murein units, tetrapeptide corsslinked tetrapeptide (A2pm->D-ala) (middle of chain) | periplasm | - | WP_014798009.1 | -
N-Acetyl-D-glucosamine(anhydrous)N-Acetylmuramyl-tetrapeptide amidase (periplasm) | N-Acetyl-D-glucosamine(anhydrous)N-Acetylmuramyl-tetrapeptide + H2O => L-alanine-D-glutamate-meso-2,6-diaminoheptanedioate-D-alanine + N-Acetyl-D-glucosamine(anhydrous)N-Acetylmuramic acid | periplasm | - | WP_014798240.1 | -
Tetrapeptide L,D-carboxypeptidase (periplasm) | L-alanine-D-glutamate-meso-2,6-diaminoheptanedioate-D-alanine + H2O => L-alanine-D-glutamate-meso-2,6-diaminoheptanedioate + D-Alanine | periplasm | - | - | -
Tripeptide (LalaDgluMdap) transport via ABC system (periplasm) | ATP [cytosol] + H2O [cytosol] + L-alanine-D-glutamate-meso-2,6-diaminoheptanedioate [periplasm] => L-alanine-D-glutamate-meso-2,6-diaminoheptanedioate [cytosol] + ADP [cytosol] + H+ [cytosol] + Phosphate [cytosol] | several | - | - | -
UDP-N-acetylmuramate:L-alanyl-gamma-D-glutamyl-meso-diaminopimelate ligase | L-alanine-D-glutamate-meso-2,6-diaminoheptanedioate + ATP + UDP-N-acetylmuramate => ADP + H+ + Phosphate + UDP-N-acetylmuramoyl-L-alanyl-D-gamma-glutamyl-meso-2,6-diaminopimelate | cytosol | - | WP_014799350.1 | -
GlcNAc-anhMurNAc tetrapeptide transport in via proton symport (periplasm) | N-Acetyl-D-glucosamine(anhydrous)N-Acetylmuramyl-tetrapeptide [periplasm] + H+ [periplasm] => N-Acetyl-D-glucosamine(anhydrous)N-Acetylmuramyl-tetrapeptide [cytosol] + H+ [cytosol] | several | - | - | -
N-Acetyl-D-glucosamine(anhydrous)N-Acetylmuramyl-tetrapeptide amidase | N-Acetyl-D-glucosamine(anhydrous)N-Acetylmuramyl-tetrapeptide + H2O => L-alanine-D-glutamate-meso-2,6-diaminoheptanedioate-D-alanine + N-Acetyl-D-glucosamine(anhydrous)N-Acetylmuramic acid | cytosol | - | WP_014798240.1 or WP_014799784.1 | -
Tetrapeptide L,D-carboxypeptidase | L-alanine-D-glutamate-meso-2,6-diaminoheptanedioate-D-alanine + H2O => L-alanine-D-glutamate-meso-2,6-diaminoheptanedioate + D-Alanine | cytosol | - | WP_014799245.1 | -
UDP-N-acetylmuramate:L-alanyl-gamma-D-glutamyl-meso-diaminopimelate-D-alanine ligase | L-alanine-D-glutamate-meso-2,6-diaminoheptanedioate-D-alanine + ATP + UDP-N-acetylmuramate => ADP + H+ + Phosphate + UDP-N-acetylmuramoyl-L-alanyl-D-gamma-glutamyl-meso-2,6-diaminopimelate-D-alanine | cytosol | - | WP_014799350.1 | -
UDP-N-acetylmuramoyl-L-alanyl-D-gamma-glutamyl-meso-2,6-diaminopimelate-D-alanine L,D-carboxypeptidase | H2O + UDP-N-acetylmuramoyl-L-alanyl-D-gamma-glutamyl-meso-2,6-diaminopimelate-D-alanine => D-Alanine + UDP-N-acetylmuramoyl-L-alanyl-D-gamma-glutamyl-meso-2,6-diaminopimelate | cytosol | - | WP_014799245.1 | -
N-Acetyl-D-glucosamine(anhydrous)N-Acetylmuramyl beta -1,4-N-acetylglucosaminidase | N-Acetyl-D-glucosamine(anhydrous)N-Acetylmuramic acid + H2O => N-Acetyl-D-glucosamine + 1,6-anhydrous-N-Acetylmuramate | cytosol | - | - | -
N-acetylglucosamine kinase | N-Acetyl-D-glucosamine + ATP => N-Acetyl-D-glucosamine 6-phosphate + ADP + H+ | cytosol | 2.7.1.59 | - | -
1,6-anhydrous-N-Acetylmuramate kinase | 1,6-anhydrous-N-Acetylmuramate + ATP + H2O => N-acetylmuramate 6-phosphate + ADP + H+ | cytosol | - | WP_014798875.1 | -
N-Acetyl-D-glucosamine(anhydrous)N-Acetylmuramyl-tetrapeptide L,D-carboxypeptidase | N-Acetyl-D-glucosamine(anhydrous)N-Acetylmuramyl-tetrapeptide + H2O => D-Alanine + N-Acetyl-D-glucosamine(anhydrous)N-Acetylmuramyl-tripeptide | cytosol | - | WP_014799245.1 | -
N-Acetyl-D-glucosamine(anhydrous)N-Acetylmuramyl-tripeptide amidase | N-Acetyl-D-glucosamine(anhydrous)N-Acetylmuramyl-tripeptide + H2O => L-alanine-D-glutamate-meso-2,6-diaminoheptanedioate + N-Acetyl-D-glucosamine(anhydrous)N-Acetylmuramic acid | cytosol | - | WP_014798240.1 or WP_014799784.1 | -
N-Acetyl-D-glucosamine(anhydrous)N-Acetylmuramyl-tetrapeptide beta -1,4-N-acetylglucosaminidase | N-Acetyl-D-glucosamine(anhydrous)N-Acetylmuramyl-tetrapeptide + H2O => N-Acetyl-D-glucosamine + 1,6-anhydrous-N-Acetylmuramyl-tetrapeptide | cytosol | - | - | -
Anhydrous-N-Acetylmuramyl-tetrapeptide amidase | 1,6-anhydrous-N-Acetylmuramyl-tetrapeptide + H2O => L-alanine-D-glutamate-meso-2,6-diaminoheptanedioate-D-alanine + 1,6-anhydrous-N-Acetylmuramate | cytosol | - | WP_014798240.1 or WP_014799784.1 | -
Anhydrous-N-Acetylmuramyl-tetrapeptide L,D-carboxypeptidase | 1,6-anhydrous-N-Acetylmuramyl-tetrapeptide + H2O => D-Alanine + 1,6-anhydrous-N-Acetylmuramyl-tripeptide | cytosol | - | WP_014799245.1 | -
Anhydrous-N-Acetylmuramyl-tripeptide amidase | 1,6-anhydrous-N-Acetylmuramyl-tripeptide + H2O => L-alanine-D-glutamate-meso-2,6-diaminoheptanedioate + 1,6-anhydrous-N-Acetylmuramate | cytosol | - | WP_014798240.1 or WP_014799784.1 | -
Murein D,D-endopeptidase (murein4px4p) (periplasm) | H2O + Two disacharide linked murein units, tetrapeptide corsslinked tetrapeptide (A2pm->D-ala) (middle of chain) => Two linked disacharide tetrapeptide murein units (uncrosslinked, middle of chain) | periplasm | - | - | -
Murein lytic transglycosylase (murein4p4p) (periplasm) | Two linked disacharide tetrapeptide murein units (uncrosslinked, middle of chain) => 2 N-Acetyl-D-glucosamine(anhydrous)N-Acetylmuramyl-tetrapeptide | periplasm | - | WP_014798009.1 | -
Murein L,D-endopeptidase (murein3px3p) (periplasm) | H2O + Two disacharide linked murein units, tripeptide crosslinked tripeptide (A2pm->A2pm) (middle of chain) => Two linked disacharide tripeptide murein units (uncrosslinked, middle of chain) | periplasm | - | WP_014796652.1 or WP_014797327.1 or WP_014797621.1 or WP_014797868.1 or WP_014798212.1 or WP_014798213.1 or WP_041263779.1 | -
Murein lytic transglycosylase (murein3p3p) (periplasm) | Two linked disacharide tripeptide murein units (uncrosslinked, middle of chain) => 2 N-Acetyl-D-glucosamine(anhydrous)N-Acetylmuramyl-tripeptide | periplasm | - | WP_014798009.1 | -
N-Acetyl-D-glucosamine(anhydrous)N-Acetylmuramyl-tripeptide amidase (periplasm) | N-Acetyl-D-glucosamine(anhydrous)N-Acetylmuramyl-tripeptide + H2O => L-alanine-D-glutamate-meso-2,6-diaminoheptanedioate + N-Acetyl-D-glucosamine(anhydrous)N-Acetylmuramic acid | periplasm | - | WP_014798240.1 | -
Murein L,D-endopeptidase (murein5px3p) (periplasm) | H2O + Two disacharide linked murein units, pentapeptide corsslinked tripeptide (A2pm->A2pm) (middle of chain) => Two linked disacharide pentapeptide and tripeptide murein units (uncrosslinked, middle of chain) | periplasm | - | WP_014796652.1 or WP_014797327.1 or WP_014797621.1 or WP_014797868.1 or WP_014798212.1 or WP_014798213.1 or WP_041263779.1 | -
Murein lytic transglycosylase (murein4p3p) (periplasm) | Two linked disacharide tetrapeptide and tripeptide murein units (uncrosslinked, middle of chain) => N-Acetyl-D-glucosamine(anhydrous)N-Acetylmuramyl-tripeptide + N-Acetyl-D-glucosamine(anhydrous)N-Acetylmuramyl-tetrapeptide | periplasm | - | WP_014798009.1 | -

Genes: WP_014799245.1, WP_014798240.1, WP_014799784.1, WP_014796885.1, WP_014798875.1, WP_014796652.1, WP_014797327.1, WP_014797621.1, WP_014797868.1, WP_014798212.1, WP_014798213.1, WP_041263779.1, WP_014798009.1, WP_014799350.1

Subsystem: Murein Recycling